# Brucella melitensis BmWS93

Carbohydrate-active enzymes of this genome, by CAZy family (locus or protein name [GenBank protein]).
Taxonomy ID: 29459
Lineage: cellular organisms; Bacteria; Pseudomonadati; Pseudomonadota; Alphaproteobacteria; Hyphomicrobiales; Brucellaceae; Brucella/Ochrobactrum group; Brucella; group; Brucella melitensis
Glycoside Hydrolases (GH) in 21 proteins; GlycosylTransferases (GT) in 31 proteins; Carbohydrate Esterases (CE) in 3 proteins; Carbohydrate-Binding Modules (CBM) in 2 proteins

GH3
  EHE09_04545 [AZH15684.1]
GH23
  EHE09_03375 [AZH15470.1]
  EHE09_07365 [AZH16190.1]
  EHE09_07725 [AZH16254.1]
  EHE09_00350 [AZH14946.1]
GH25
  EHE09_07385 [AZH16194.1]
GH26
  EHE09_16785 [AZH17951.1]
GH73
  EHE09_01320 [AZH16847.1]
GH102
  EHE09_10460 [AZH16728.1]
GH103
  EHE09_07390 [AZH16195.1]
  EHE09_00165 [AZH14912.1]
  EHE09_13130 [AZH17319.1]
  EHE09_09205 [AZH16511.1]
GH108
  EHE09_05080 [AZH15776.1]
  EHE09_04425 [AZH15661.1]
GH140
  EHE09_11475 [AZH17018.1]
GHnc
  EHE09_06215 [AZH15983.1]
  EHE09_13135 [AZH17320.1]
  EHE09_13800 [AZH17441.1]
GT2
  EHE09_11515 [AZH17025.1]
  EHE09_12960 [AZH17288.1]
  EHE09_04825 [AZH15735.1]
  EHE09_11495 [AZH17021.1]
  EHE09_01695 [AZH15178.1]
  EHE09_12820 [AZH17263.1]
GT4
  EHE09_04050 (fragment) [AZH15592.1]
  EHE09_11540 [AZH17030.1]
  EHE09_05070 [AZH15774.1]
  EHE09_11550 [AZH17032.1]
  EHE09_02870 [AZH16865.1]
  EHE09_02820 [AZH16863.1]
  EHE09_07675 [AZH16246.1]
  EHE09_11545 [AZH17031.1]
GT19
  EHE09_05965 [AZH15935.1]
GT25
  EHE09_01820 [AZH15201.1]
  EHE09_08160 [AZH16333.1]
GT25+GT121
  EHE09_03255 [AZH16871.1]
GT26
  EHE09_12970 (fragment) [AZH17290.1]
GT28
  EHE09_07305 (MurG) [AZH16181.1]
GT30
  EHE09_12440 [AZH17197.1]
GT32
  EHE09_05785 [AZH15902.1]
GT51
  EHE09_08975 [AZH16471.1]
  EHE09_04735 [AZH15719.1]
  EHE09_00610 [AZH14990.1]
  EHE09_03095 [AZH15420.1]
GT84+GH189+GH94
  EHE09_00580 [AZH14984.1]
GT119
  EHE09_07310 (FtsW) [AZH16182.1]
GTnc
  EHE09_02140 [AZH15256.1]
  EHE09_05065 [AZH15773.1]
CE4
  EHE09_01945 (PuuE) [AZH15222.1]
CE9
  EHE09_14995 (NagA) [AZH17649.1]
CE11
  EHE09_07270 [AZH16174.1]
CBM50
  EHE09_02385 [AZH15299.1]
  EHE09_04595 [AZH15694.1]